# Chromatin organisation > post-translational histone modification > histone deacetylation > HD1 histone deacetylase family

Organism: Lactuca sativa
Source: MapMan bin assignment (PLAZA 5.0)

Chromatin organisation > post-translational histone modification > histone deacetylation > HD1 histone deacetylase family > class-I histone deacetylase activities (22):
- Lsat_1_v5_gn_0_31381
- Lsat_1_v5_gn_1_130380
- Lsat_1_v5_gn_1_24041
- Lsat_1_v5_gn_1_62081
- Lsat_1_v5_gn_2_113740
- Lsat_1_v5_gn_2_113780
- Lsat_1_v5_gn_2_35600
- Lsat_1_v5_gn_2_85441
- Lsat_1_v5_gn_2_90740
- Lsat_1_v5_gn_3_49260
- Lsat_1_v5_gn_3_6221
- Lsat_1_v5_gn_3_85361
- Lsat_1_v5_gn_4_122180
- Lsat_1_v5_gn_4_180821
- Lsat_1_v5_gn_4_7801
- Lsat_1_v5_gn_4_82640
- Lsat_1_v5_gn_5_15800
- Lsat_1_v5_gn_5_30060
- Lsat_1_v5_gn_6_86341
- Lsat_1_v5_gn_7_59201
- Lsat_1_v5_gn_7_6120
- Lsat_1_v5_gn_9_48061

Chromatin organisation > post-translational histone modification > histone deacetylation > HD1 histone deacetylase family > class-II histone deacetylase (5):
Lsat_1_v5_gn_4_115781, Lsat_1_v5_gn_9_115261, Lsat_1_v5_gn_2_37440, Lsat_1_v5_gn_4_111000, Lsat_1_v5_gn_2_35600

Chromatin organisation > post-translational histone modification > histone deacetylation > HD1 histone deacetylase family > class-III histone deacetylase (1):
- Lsat_1_v5_gn_3_24361

Identifier: 12.3.2.1
Parent bin: Chromatin organisation > post-translational histone modification > histone deacetylation
Child terms with annotated genes: Chromatin organisation > post-translational histone modification > histone deacetylation > HD1 histone deacetylase family > class-I histone deacetylase activities (22); Chromatin organisation > post-translational histone modification > histone deacetylation > HD1 histone deacetylase family > class-II histone deacetylase (5); Chromatin organisation > post-translational histone modification > histone deacetylation > HD1 histone deacetylase family > class-III histone deacetylase (1)
